beta-Lactam resistance - Pyramidobacter sp. YE332
KEGG pathway pyy01501
Organism: Pyramidobacter sp. YE332 (Prokaryotes > Bacteria > Synergistota > Pyramidobacter)
The steps and any description are KEGG's general ones. This genome's genes are matched to them by orthology.
Class: Human Diseases > Drug resistance: antimicrobial

The beta-lactam antibiotics are the most widely used group of antibiotics, which exert their effect by interfering with the structural crosslinking of peptidoglycans in bacterial cell walls. Over the past decades, a rapid increase in the number of beta-lactam-resistant clinical isolates is observed. Bacterial resistance to beta-lactam antibiotics can be achieved by any of the following strategies: producing inactivating enzymes called beta-lactamases, altering the beta-lactam targets of penicillin-binding proteins (PBPs), reducing transport of beta-lactams into the periplasmic space via changes in porins, and using the mechanisms for exclusion of beta-lactams by way of efflux pumps. Resistance may result from intrinsic properties of organisms, through gene mutations, and through plasmid- and transposon-specified genes.

Interactions and regulation (reference wiring, genes placed by orthology):
* beta-Lactam antibiotics inhibits mrdA, RAH42_09120 [ftsI] and the complex of RAH42_11905 [acrB] + RAH42_05235 [acrA]/RAH42_11900 [acrA] + RAH42_04540 [tolC]/RAH42_11060 [tolC]/RAH42_10520 [tolC].
* beta-Lactam antibiotics indirectly activates RAH42_09760 [oppA] group (RAH42_09760 [oppA], RAH42_09740 [oppB], RAH42_09745 [oppC], RAH42_09750 [oppD], RAH42_09755 [oppF]).

Genes:
* RAH42_09760: peptide ABC transporter substrate-binding protein [K15580]
* RAH42_09740: ABC transporter permease [K15581]
* RAH42_09745: ABC transporter permease [K15582]
* RAH42_09750: ABC transporter ATP-binding protein [K15583]
* RAH42_09755: ATP-binding cassette domain-containing protein [K10823]
* RAH42_05235: efflux RND transporter periplasmic adaptor subunit [K03585]
* RAH42_11900: efflux RND transporter periplasmic adaptor subunit [K03585]
* RAH42_11905: efflux RND transporter permease subunit [K18138]
* RAH42_04540: TolC family protein [K12340]
* RAH42_11060: TolC family protein [K12340]
* RAH42_10520: TolC family protein [K12340]
* mrdA (RAH42_11200): penicillin-binding protein 2 [K05515; EC 3.4.16.4]
* RAH42_09120: penicillin-binding transpeptidase domain-containing protein [K03587; EC 3.4.16.4]
